# Lysine biosynthesis - Alloalcanivorax dieselolei
KEGG pathway adi00300
Organism: Alloalcanivorax dieselolei (Prokaryotes > Bacteria > other Gammaproteobacteria > Alloalcanivorax)
Derived from the reference map by orthology, which does not show that the pathway is active here.
Class: Metabolism > Amino acid metabolism

Lysine biosynthesis, succinyl-DAP pathway, aspartate => lysine (module M00016, complete in this genome)
Step 1: L-Aspartate => 4-Phospho-L-aspartate. ATP + L-Aspartate <=> ADP + 4-Phospho-L-aspartate (R00480, EC 2.7.2.4). Catalysed by aspartate kinase: lysC (B5T_03096).
Step 2: 4-Phospho-L-aspartate => L-Aspartate 4-semialdehyde. L-Aspartate 4-semialdehyde + Orthophosphate + NADP+ <=> 4-Phospho-L-aspartate + NADPH + H+ (R02291, EC 1.2.1.11). Catalysed by aspartate-semialdehyde dehydrogenase: asd-1 (B5T_02637), asd-2 (B5T_02638).
Step 3: L-Aspartate 4-semialdehyde => (2S,4S)-4-Hydroxy-2,3,4,5-tetrahydrodipicolinate. L-Aspartate 4-semialdehyde + Pyruvate <=> (2S,4S)-4-Hydroxy-2,3,4,5-tetrahydrodipicolinate + H2O (R10147, EC 4.3.3.7). Catalysed by 4-hydroxy-tetrahydrodipicolinate synthase: dapA (B5T_03215).
Step 4: (2S,4S)-4-Hydroxy-2,3,4,5-tetrahydrodipicolinate => 2,3,4,5-Tetrahydrodipicolinate. 2,3,4,5-Tetrahydrodipicolinate + NAD+ + H2O <=> (2S,4S)-4-Hydroxy-2,3,4,5-tetrahydrodipicolinate + NADH + H+ (R04198, EC 1.17.1.8). Catalysed by 4-hydroxy-tetrahydrodipicolinate reductase: dapB (B5T_03871). Alternatively: 2,3,4,5-Tetrahydrodipicolinate + NADP+ + H2O <=> (2S,4S)-4-Hydroxy-2,3,4,5-tetrahydrodipicolinate + NADPH + H+ (R04199, EC 1.17.1.8). Catalysed by 4-hydroxy-tetrahydrodipicolinate reductase: dapB.
Step 5: 2,3,4,5-Tetrahydrodipicolinate => N-Succinyl-2-L-amino-6-oxoheptanedioate. Succinyl-CoA + 2,3,4,5-Tetrahydrodipicolinate + H2O <=> CoA + N-Succinyl-2-L-amino-6-oxoheptanedioate (R04365, EC 2.3.1.117). Catalysed by 2,3,4,5-tetrahydropyridine-2,6-dicarboxylate N-succinyltransferase: B5T_00325, dapD (B5T_01916).
Step 6: N-Succinyl-2-L-amino-6-oxoheptanedioate <=> N-Succinyl-LL-2,6-diaminoheptanedioate. N-Succinyl-LL-2,6-diaminoheptanedioate + 2-Oxoglutarate <=> N-Succinyl-2-L-amino-6-oxoheptanedioate + L-Glutamate (R04475, EC 2.6.1.17). Catalysed by acetylornithine/N-succinyldiaminopimelate aminotransferase: argD (B5T_03269); N-succinyldiaminopimelate aminotransferase: B5T_01918.
Step 7: N-Succinyl-LL-2,6-diaminoheptanedioate => LL-2,6-Diaminoheptanedioate. N-Succinyl-LL-2,6-diaminoheptanedioate + H2O <=> Succinate + LL-2,6-Diaminoheptanedioate (R02734, EC 3.5.1.18). Catalysed by succinyl-diaminopimelate desuccinylase: dapE (B5T_01915).
Step 8: LL-2,6-Diaminoheptanedioate <=> meso-2,6-Diaminoheptanedioate (R02735, EC 5.1.1.7). Catalysed by diaminopimelate epimerase: dapF (B5T_04031).
Step 9: meso-2,6-Diaminoheptanedioate => L-Lysine. meso-2,6-Diaminoheptanedioate <=> L-Lysine + CO2 (R00451, EC 4.1.1.20). Catalysed by diaminopimelate decarboxylase: lysA (B5T_04026).

Further reactions
- meso-2,6-Diaminoheptanedioate => UDP-N-acetylmuramoyl-L-alanyl-gamma-D-glutamyl-meso-2,6-diaminopimelate. ATP + UDP-N-acetylmuramoyl-L-alanyl-D-glutamate + meso-2,6-Diaminoheptanedioate <=> ADP + Orthophosphate + UDP-N-acetylmuramoyl-L-alanyl-gamma-D-glutamyl-meso-2,6-diaminopimelate (R02788, EC 6.3.2.13). Catalysed by UDP-N-acetylmuramoyl-L-alanyl-D-glutamate--2,6-diaminopimelate ligase: murE (B5T_03493).
- UDP-N-acetylmuramoyl-L-alanyl-gamma-D-glutamyl-meso-2,6-diaminopimelate => UDP-N-acetylmuramoyl-L-alanyl-D-glutamyl-6-carboxy-L-lysyl-D-alanyl-D-alanine. ATP + UDP-N-acetylmuramoyl-L-alanyl-gamma-D-glutamyl-meso-2,6-diaminopimelate + D-Alanyl-D-alanine <=> ADP + Orthophosphate + UDP-N-acetylmuramoyl-L-alanyl-D-glutamyl-6-carboxy-L-lysyl-D-alanyl-D-alanine (R04617, EC 6.3.2.10). Catalysed by UDP-N-acetylmuramoyl-tripeptide--D-alanyl-D-alanine ligase: murF (B5T_03492).
- L-Homoserine <=> L-Aspartate 4-semialdehyde. L-Homoserine + NAD+ <=> L-Aspartate 4-semialdehyde + NADH + H+ (R01773, EC 1.1.1.3). Catalysed by homoserine dehydrogenase: hom (B5T_01425).
- L-Homoserine <=> L-Aspartate 4-semialdehyde. L-Homoserine + NADP+ <=> L-Aspartate 4-semialdehyde + NADPH + H+ (R01775, EC 1.1.1.3). Catalysed by homoserine dehydrogenase: hom.

Modules complete in this genome
- Lysine biosynthesis, succinyl-DAP pathway, aspartate => lysine (M00016)
